Vancomycin resistance - Jeotgalibaca arthritidis
KEGG pathway jar01502
Organism: Jeotgalibaca arthritidis (Prokaryotes > Bacteria > Bacilli > Jeotgalibaca)
Projected from a reference pathway through KEGG orthologs, so not all of it need apply to this organism.
Class: Human Diseases > Drug resistance: antimicrobial

Vancomycin (VCM) is a glycopeptide antibiotic agent that inhibits the synthesis of peptidolgycan in the production of bacterial cell walls. It is active in most Gram-positive bacteria and acts by binding to the D-Ala-D-Ala C-terminus of pentapeptide, thus blocking the addition of subunits to the peptidoglycan backbone. The resistance to VCM was first described among enterococci in the late 1980s in Europe. Subsequently, vancomycin-resistant enteococci (VRE) have been observed in many countries. The genes encoding resistance are carried on plasmids that can tranfer themselves from cell to cell and on tranponsons that can jump from plamids to the chromosome. Up to now, at least six resistance operon types are characterized, namely VanA, VanB, VanC, VanD, VanE and VanG. The VanA and VanB operons are detected on plasmids or in the chromosome, whereas the rest are found in the chromosome. In addition, Streptomyces, which is non-pathogenic, non-glycopeptide-producing actinomycete, also shows high-level resistance to VCM. In Streptomyces, novel genes (vanK and vanJ) are characterized with no counterparts found in the resistance clusters of pathogenic bacteria. The expression of vancomycin resistance pathway is induced by the VanS-VanR two component system, and D-Ala-D-Lac or D-Ala-D-Ser dipsipeptides are formed in place of D-Ala-D-Ala dipeptide. Thus, VCM cannot bind to pentadepsipeptide[D-Lac] or pentadepsipeptide[D-Ser]. The D-Ala-D-Lac variation shows high levels of resistance to VCM, especially in VanA type, wheras the D-Ala-D-Ser variation shows low levels of resistance. The modified pepidoglycan can interact with cross-linking enzymes (PBPs), thus cell wall is successfully formed.

## Genes
G7057_04300: D-alanine--D-alanine ligase [K01921; EC 6.3.2.4]
alr (G7057_04265): alanine racemase [K01775; EC 5.1.1.1]
G7057_04295: UDP-N-acetylmuramoyl-tripeptide--D-alanyl-D-alanine ligase [K01929; EC 6.3.2.10]
G7057_09180: phospho-N-acetylmuramoyl-pentapeptide-transferase [K01000; EC 2.7.8.13]
murG (G7057_09190): undecaprenyldiphospho-muramoylpentapeptide beta-N-acetylglucosaminyltransferase [K02563; EC 2.4.1.227]
G7057_07300: M15 family metallopeptidase [K07260; EC 3.4.17.14]
